L-phenylalanine degradation in Smittium mucronatum

Class: Amino-acid degradation. Proteins placed by automatic annotation (unreviewed entries).

Other members. Genes: AYI68_g7961 (A0A1R0GM92), AYI68_g5133 (A0A1R0GV65)
